Hexose metabolism in Actinoplanes italicus

Class: Carbohydrate metabolism. Proteins placed by automatic annotation (unreviewed entries).

Member: aldose 1-epimerase (EC 5.1.3.3). Genes: CLV67_11344 (A0A2T0K5F4)
  alpha-D-glucose = beta-D-glucose [RHEA:10264]
